Organism: Hordeum vulgare
Source: MapMan bin assignment (PLAZA 5.0)

Genes assigned to this bin (1):
- Horvu_MOREX_4H01G013500

MapMan bin: Protein homeostasis > protein quality control > Hsp90 chaperone system > Hsp90-co-chaperone (P23)
Identifier: 19.1.6.2
Parent bin: Protein homeostasis > protein quality control > Hsp90 chaperone system
